# Cyanoamino acid metabolism - Actinomyces gaoshouyii
KEGG pathway actp00460
Organism: Actinomyces gaoshouyii (Prokaryotes > Bacteria > Actinomycetota > Actinomyces)
Derived from the reference map by orthology, which does not show that the pathway is active here.
Class: Metabolism > Metabolism of other amino acids

## Reactions
  L-Asparagine => L-Aspartate. L-Asparagine + H2O <=> L-Aspartate + Ammonia (R00485, EC 3.5.1.1). Catalysed by L-asparaginase: B6G06_08750.
  Dhurrin => (S)-4-Hydroxymandelonitrile. Dhurrin + H2O <=> (S)-4-Hydroxymandelonitrile + beta-D-Glucose (R10035, EC 3.2.1.21). Catalysed by beta-glucosidase: B6G06_05780.
  Glycine <=> L-Serine. 5,10-Methylenetetrahydrofolate + Glycine + H2O <=> Tetrahydrofolate + L-Serine (R00945, EC 2.1.2.1). Catalysed by glycine hydroxymethyltransferase: B6G06_06560.
  Prunasin => Mandelonitrile. Prunasin + H2O <=> Mandelonitrile + D-Glucose (R02558, EC 3.2.1.21). Catalysed by beta-glucosidase: B6G06_05780.
  Amygdalin => Prunasin. Prunasin + D-Glucose <=> Amygdalin + H2O (R02985, EC 3.2.1.21). Catalysed by beta-glucosidase: B6G06_05780.
  Lotaustralin => (2R)-2-Hydroxy-2-methylbutanenitrile. Lotaustralin + H2O <=> (2R)-2-Hydroxy-2-methylbutanenitrile + beta-D-Glucose (R10039, EC 3.2.1.21). Catalysed by beta-glucosidase: B6G06_05780.
  Linamarin => Acetone cyanohydrin. Linamarin + H2O <=> Acetone cyanohydrin + beta-D-Glucose (R10040, EC 3.2.1.21). Catalysed by beta-glucosidase: B6G06_05780.
